Lipoprotein biosynthesis (N-acyl transfer) in Snodgrassella communis

Class: Protein modification. Proteins placed by automatic annotation (unreviewed entries).

Member: apolipoprotein N-acyltransferase (EC 2.3.1.269). Genes: lnt (SALWKB29_1015, A0A836MPZ0)
  N-terminal S-1,2-diacyl-sn-glyceryl-L-cysteinyl-[lipoprotein] + a glycerophospholipid = N-acyl-S-1,2-diacyl-sn-glyceryl-L-cysteinyl-[lipoprotein] + a 2-acyl-sn-glycero-3-phospholipid + H(+) [RHEA:48228]
